Pyridoxine 5'-phosphate biosynthesis in Idiomarina tyrosinivorans

Class: Cofactor biosynthesis. Proteins placed by automatic annotation (unreviewed entries).

Sub-pathway: pyridoxine 5'-phosphate from D-erythrose 4-phosphate
Step 2 of 5: 4-phosphoerythronate dehydrogenase (EC 1.1.1.290). Genes: pdxB (CWI84_08775, A0A432ZPF3)
  4-phospho-D-erythronate + NAD(+) = (R)-3-hydroxy-2-oxo-4-phosphooxybutanoate + NADH + H(+) [RHEA:18829]
Step 3 of 5: phosphoserine transaminase (EC 2.6.1.52). Genes: serC (CWI84_01040, A0A432ZU12)
  4-(phosphooxy)-L-threonine + 2-oxoglutarate = (R)-3-hydroxy-2-oxo-4-phosphooxybutanoate + L-glutamate [RHEA:16573]
  O-phospho-L-serine + 2-oxoglutarate = 3-phosphooxypyruvate + L-glutamate [RHEA:14329]
Step 4 of 5: 4-hydroxythreonine-4-phosphate dehydrogenase (EC 1.1.1.262). Genes: pdxA (CWI84_03640, A0A432ZS23)
  4-(phosphooxy)-L-threonine + NAD(+) = 3-amino-2-oxopropyl phosphate + CO2 + NADH [RHEA:32275]
Step 5 of 5: pyridoxine 5'-phosphate synthase (EC 2.6.99.2). Genes: pdxJ (CWI84_05940, A0A432ZRY6)
  3-amino-2-oxopropyl phosphate + 1-deoxy-D-xylulose 5-phosphate = pyridoxine 5'-phosphate + phosphate + 2 H2O + H(+) [RHEA:15265]
